Vitamin digestion and absorption - Panthera tigris altaica (Amur tiger)
KEGG pathway ptg04977
Organism: Panthera tigris altaica (Amur tiger) (Eukaryotes > Animals > Mammals > Carnivora)
Projected from a reference pathway through KEGG orthologs, so not all of it need apply to this organism.
Class: Organismal Systems > Digestive system

Vitamins are a diverse and chemically unrelated group of organic substances that share a common feature of being essential for normal health and well-being. They catalyze numerous biochemical reactions. Because humans and other mammals cannot synthesize these compounds (except for some synthesis of niacin), they must obtain them from exogenous sources via intestinal absorption. Vitamins are classified based on their solubility in water or fat. Most of the water-soluble vitamins are transported across the small intestinal membrane by carrier-mediated mechanisms, but vitamin B12, cobalamin, is transported by a receptor-mediated mechanism. Intestinal absorption of fat-soluble vitamins requires all of the processes needed for fat absorption. After digestion, these vitamins and the products of pancreatic hydrolysis of triglycerides (TG) are emulsified by bile salts to form mixed micelles which are taken up by intestinal enterocytes and incorporated into chylomicrons (CM). CM are then secreted into the lymphatic system, and finally moves into the plasma.

## Interactions and regulation (reference wiring, genes placed by orthology)
* Cyanocobalamin/Methylcobalamin/Cobamide coenzyme binds the complex of GIF + CUBN.
* GIF binds Cyanocobalamin/Methylcobalamin/Cobamide coenzyme.
* GIF dissociates from Cyanocobalamin/Methylcobalamin/Cobamide coenzyme.
* Cyanocobalamin/Methylcobalamin/Cobamide coenzyme binds MMACHC.
* TCN2 binds Cyanocobalamin/Methylcobalamin/Cobamide coenzyme.
* Retinol binds RBP2.

## Genes
* LRAT (102965792): lecithin retinol acyltransferase (phosphatidylcholine--retinol O-acyltransferase) [K00678; EC 2.3.1.135]
* BTD (102952175): biotinidase [K01435; EC 3.5.1.12]
* ABCC1 (102968778): ATP binding cassette subfamily C member 1 [K05665; EC 7.6.2.3]
* ABCD4 (102958425): ATP binding cassette subfamily D member 4 [K05678; EC 7.6.2.8]
* APOA1 (107179465): apolipoprotein A1 [K08757]
* APOA4 (102951852): apolipoprotein A-IV [K08760]
* AWAT2 (102972443): acyl-CoA wax alcohol acyltransferase 2 [K11156; EC 2.3.1.75, 2.3.1.76]
* SCARB1 (102962792): scavenger receptor class B member 1 [K13885]
* PNLIP (102958085): pancreatic lipase [K14073; EC 3.1.1.3]
* SLC5A6 (102959128): solute carrier family 5 (sodium-dependent multivitamin transporter), member 6 [K14386]
* APOB (102969558): apolipoprotein B [K14462]
* FOLH1B (102957765): folate hydrolase 1B [K14592; EC 3.4.17.21]
* SLC19A2 (102950645): solute carrier family 19 (thiamine transporter), member 2/3 [K14610]
* SLC19A3 (102966457): solute carrier family 19 (thiamine transporter), member 2/3 [K14610]
* 102966550: solute carrier family 19 (thiamine transporter), member 2/3 [K14610]
* 102959635: solute carrier family 23 (nucleobase transporter), member 1 [K14611]
* SLC23A1 (102972146): solute carrier family 23 (nucleobase transporter), member 1 [K14611]
* SLC46A1 (102952124): solute carrier family 46 member 1 [K14613]
* GIF (102966395): gastric intrinsic factor [K14615]
* CUBN (102967681): cubilin [K14616]
* LMBRD1 (102969782): LMBR1 domain-containing protein 1 [K14617]
* MMACHC (102954225): methylmalonic aciduria (cobalamin deficiency) cblC type, with homocystinuria [K14618; EC 1.16.1.6, 2.5.1.151]
* TCN2 (102948544): transcobalamin-2 [K14619]
* SLC52A3 (102969097): riboflavin transporter 2 [K14620]
* PLB1 (102970451): phospholipase B1 [K14621; EC 3.1.1.4, 3.1.1.5]
* RBP2 (102954947): retinol binding protein 2 [K14622]
